Organism: Lolium perenne
Source: MapMan bin assignment (PLAZA 5.0)

Genes assigned to this bin (2):
- V3.Lp_chr1_0G6826
- V3.Lp_chr7_0.1G2358

MapMan bin: Carbohydrate metabolism > starch metabolism > biosynthesis > starch synthase activities > starch synthase (SSII)
Identifier: 3.2.2.4.2
Parent bin: Carbohydrate metabolism > starch metabolism > biosynthesis > starch synthase activities
